Organism: Bacteroides cellulosilyticus CL02T12C19. Proteins placed by automatic annotation (unreviewed entries).

Sub-pathway: L-histidine from 5-phospho-alpha-D-ribose 1-diphosphate
Step 1 of 9: ATP phosphoribosyltransferase (EC 2.4.2.17). Genes: hisG (HMPREF1062_03174, I9QJ64)
  1-(5-phospho-beta-D-ribosyl)-ATP + diphosphate = 5-phospho-alpha-D-ribose 1-diphosphate + ATP [RHEA:18473]
Step 3 of 9: phosphoribosyl-AMP cyclohydrolase (EC 3.5.4.19); phosphoribosyl-ATP diphosphatase (EC 3.6.1.31). Genes: hisI (HMPREF1062_01479, I8WAP8)
  1-(5-phospho-beta-D-ribosyl)-5'-AMP + H2O = 1-(5-phospho-beta-D-ribosyl)-5-[(5-phospho-beta-D-ribosylamino)methylideneamino]imidazole-4-carboxamide [RHEA:20049]
  1-(5-phospho-beta-D-ribosyl)-ATP + H2O = 1-(5-phospho-beta-D-ribosyl)-5'-AMP + diphosphate + H(+) [RHEA:22828]
Step 4 of 9: 1-(5-phosphoribosyl)-5-[(5-phosphoribosylamino)methylideneamino]imidazole-4-carboxamide isomerase (EC 5.3.1.16). Genes: hisA (HMPREF1062_01477, I8W892)
  1-(5-phospho-beta-D-ribosyl)-5-[(5-phospho-beta-D-ribosylamino)methylideneamino]imidazole-4-carboxamide = 5-[(5-phospho-1-deoxy-D-ribulos-1-ylimino)methylamino]-1-(5-phospho-beta-D-ribosyl)imidazole-4-carboxamide [RHEA:15469]
Step 5 of 9: imidazole glycerol-phosphate synthase (EC 4.3.2.10). Genes: hisF (HMPREF1062_01478, I9QY48)
  5-[(5-phospho-1-deoxy-D-ribulos-1-ylimino)methylamino]-1-(5-phospho-beta-D-ribosyl)imidazole-4-carboxamide + L-glutamine = D-erythro-1-(imidazol-4-yl)glycerol 3-phosphate + 5-amino-1-(5-phospho-beta-D-ribosyl)imidazole-4-carboxamide + L-glutamate + H(+) [RHEA:24793]
Step 5 of 9: imidazole glycerol-phosphate synthase (EC 4.3.2.10); glutaminase (EC 3.5.1.2). Genes: hisH (HMPREF1062_01476, I9FMP9)
  5-[(5-phospho-1-deoxy-D-ribulos-1-ylimino)methylamino]-1-(5-phospho-beta-D-ribosyl)imidazole-4-carboxamide + L-glutamine = D-erythro-1-(imidazol-4-yl)glycerol 3-phosphate + 5-amino-1-(5-phospho-beta-D-ribosyl)imidazole-4-carboxamide + L-glutamate + H(+) [RHEA:24793]
  L-glutamine + H2O = L-glutamate + NH4(+) [RHEA:15889]
Step 6 of 9: imidazoleglycerol-phosphate dehydratase (EC 4.2.1.19); histidinol-phosphatase (EC 3.1.3.15). Genes: hisB (HMPREF1062_03177, I9QIE5)
  D-erythro-1-(imidazol-4-yl)glycerol 3-phosphate = 3-(imidazol-4-yl)-2-oxopropyl phosphate + H2O [RHEA:11040]
  L-histidinol phosphate + H2O = L-histidinol + phosphate [RHEA:14465]
Step 7 of 9: histidinol-phosphate transaminase (EC 2.6.1.9). Genes: hisC (HMPREF1062_03176, I8VS57)
  L-histidinol phosphate + 2-oxoglutarate = 3-(imidazol-4-yl)-2-oxopropyl phosphate + L-glutamate [RHEA:23744]
Step 8 of 9: histidinol-phosphatase (EC 3.1.3.15). Genes: HMPREF1062_03209 (I8VRR2), HMPREF1062_00395 (I8WNC5)
  L-histidinol phosphate + H2O = L-histidinol + phosphate [RHEA:14465]
Step 9 of 9: histidinol dehydrogenase (EC 1.1.1.23). Genes: hisD (HMPREF1062_03175, I9F804)
  L-histidinol + 2 NAD(+) + H2O = L-histidine + 2 NADH + 3 H(+) [RHEA:20641]

Pathway: L-histidine biosynthesis (amino-acid biosynthesis) in Bacteroides cellulosilyticus CL02T12C19.
